Pathway: C5-Branched dibasic acid metabolism - Cyanothece sp. PCC 7425
KEGG pathway cyn00660
Organism: Cyanothece sp. PCC 7425 (Prokaryotes > Bacteria > Cyanobacteriota > Cyanothece)
Projected from a reference pathway through KEGG orthologs, so not all of it need apply to this organism.
Class: Metabolism > Carbohydrate metabolism

Isoleucine biosynthesis, pyruvate => 2-oxobutanoate (module M00535, partly present):
1) Pyruvate => (R)-2-Methylmalate. Reaction R07399. No gene is listed for this step.
2) (R)-2-Methylmalate <=> 2-Methylmaleate. (R)-2-Methylmalate <=> 2-Methylmaleate + H2O (R03896, EC 4.2.1.35). Catalysed by 3-isopropylmalate/(R)-2-methylmalate dehydratase large subunit: Cyan7425_1136; 3-isopropylmalate/(R)-2-methylmalate dehydratase small subunit: Cyan7425_1327.
3) 2-Methylmaleate <=> D-erythro-3-Methylmalate. 2-Methylmaleate + H2O <=> D-erythro-3-Methylmalate (R03898, EC 4.2.1.35). Catalysed by 3-isopropylmalate/(R)-2-methylmalate dehydratase large subunit: Cyan7425_1136; 3-isopropylmalate/(R)-2-methylmalate dehydratase small subunit: Cyan7425_1327.
4) D-erythro-3-Methylmalate <=> 2-Oxobutanoate. 2-Oxobutanoate + CO2 + NADH + H+ <=> D-erythro-3-Methylmalate + NAD+ (R00994, EC 1.1.1.85). Catalysed by 3-isopropylmalate dehydrogenase: Cyan7425_2577.

Further reactions:
* Pyruvate => (S)-2-Acetolactate. (S)-2-Acetolactate + CO2 <=> 2 Pyruvate (R00226, EC 2.2.1.6). Catalysed by acetolactate synthase I/II/III large subunit: Cyan7425_0544, Cyan7425_2710; acetolactate synthase I/III small subunit: Cyan7425_0719.
* (S)-2-Acetolactate => (R)-Acetoin. (S)-2-Acetolactate <=> (R)-Acetoin + CO2 (R02948, EC 4.1.1.5). Catalysed by acetolactate decarboxylase: Cyan7425_4157.
